Chlorella Ohadii GEM (fayazsoleymani/c_ohadii_GEM): Reactions with no subsystem (part 1 of 4)
Organism: Chlorella ohadii
1712 reactions and 238 genes.

1. 23S rRNA (cytidine1920-2'-O)-methyltransferase, EC 2.1.1.226
   23S-rRNA-cytidine-1920 + S-adenosyl-L-methionine => 23S-rRNA-2-O-methylcytidine1920 + S-adenosyl-L-homocysteine + H+  (chloroplast)
   Genes: KAI7843482.1

2. D-amino acid oxidase, EC 1.4.3.3
   D-Amino-Acids + oxygen + H2O => 2-Oxo-carboxylates + ammonium + hydrogen peroxide  (cytoplasm)
   Genes: KAI7841247.1
   KEGG R01340

3. N-(acyl)ethanolamine plasmalogen -hydrolysing phospholipase D, EC 3.1.4.54
   pNAPE + H2O => 1-Alkenyl-2-Acyl-Glycerol-3P + N-Acylethanolamines + H+  (cytoplasm)
   Genes: KAI7844885.1

4. 23S rRNA pseudouridine955/2504/2580 synthase, EC 5.4.99.24
   23S-rRNA-uridine955-2504-2580 => 23S-rRNA-pseudouridine955-2504-2580  (cytoplasm)
   Genes: KAI7838476.1

5. (glutathion-S-yl)-bimane carboxypeptidase, EC 3.4.17.25
   (glutathion-S-yl)-bimane + H2O => (gamma-glutamylcysteine-S-yl)-bimane + glycine  (mitochondrion)
   Genes: KAI7836143.1 or KAI7846153.1

6. N-acyl-phosphatidylethanolamine sn-2 acylhydrolase, EC 3.1.1.4
   N-Acylphosphatidylethanolamines + H2O => Fatty-Acids + N-Acyl-2-lyso-PE + H+  (mitochondrion)
   Genes: KAI7842294.1

7. N-acyl-1-acyl-2-lysophosphatidylethanolamine phosphodiesterase;N-acyl-1-acyl-lysophosphatidylethanolamine sn-1 acylhydrolase, EC 3.1.1.4
   N-Acyl-2-lyso-PE + H2O => Fatty-Acids + Glycero-3-Phospho-N-Acylethanolamine + H+  (mitochondrion)
   Genes: KAI7842294.1

8. N-acetylglucosamine-6-sulfatase, EC 3.1.6.14
   Heparan-NAc-Glc-6S + H2O => Heparan-NAc-Glc + sulfate + H+  (extracellular)
   Genes: KAI7835669.1 or KAI7840427.1 or KAI7840492.1 or KAI7844023.1

9. phthiodiolenon reductase;phthiodiolenone reductase
   H+ + Phthiodiolenones + NADPH => Phthiodiolones + NADP+  (mitochondrion)
   Genes: KAI7842589.1

10. protein-acetyllysine deacetylase
   CPD3O-0 + H2O => acetate + Protein-L-lysine  (cytoplasm)
   Genes: KAI7844420.1

11. biomass_auto_100
   0.057073 acetate + 0.155931 L-arginine + 0.00071377 D-Glucose + 0.00563493 D-Galactose + 0.00014589 D-Mannose + 0.00085404 9'-cis-neoxanthin + 0.00046584 zeaxanthin + 0.0417064 L-cysteine + 0.00729136 dATP + 0.0128861 dGTP + 0.214242 glycine + 0.0713559 GTP + 0.0506023 L-histidine + 0.0628043 L-isoleucine + 0.381651 L-alanine + 0.110787 L-aspartate + 0.0782272 L-lysine + 0.0317634 Lipid + 0.154347 L-proline + 0.163316 L-serine + 0.00988739 sucrose + 0.107959 L-threonine + 0.0352377 L-tryptophan + 0.00729944 dTTP + 0.0475059 L-tyrosine + 0.0404201 UTP + 10.7674 H2O + 10.8078 ATP + 0.139804 L-glutamine + 0.145787 L-glutamate + 0.153276 L-valine + 0.0471998 L-methionine + 0.0715349 CTP + 0.0656243 L-phenylalanine + 0.00217393 beta-carotene + 0.0129184 dCTP + 0.0509342 L-asparagine + 0.0417977 chlorophyll a + 0.249455 L-leucine + 0.0007764 alpha-carotene + 0.00054348 violaxanthin + 0.00015528 antheraxanthin + 0.00194101 lutein + 1.68088 Starch + 0.0193994 chlorophyll b => 10.7674 phosphate + 10.7674 H+ + 10.7674 ADP  (cytoplasm)

12. biomass_auto_3k
   0.057073 acetate + 0.219993 L-arginine + 0.00145728 D-Glucose + 0.0085223 D-Galactose + 0.00046671 D-Mannose + 0.00085404 9'-cis-neoxanthin + 0.00046584 zeaxanthin + 0.058841 L-cysteine + 0.0020036 dATP + 0.00354099 dGTP + 0.302261 glycine + 0.0563374 GTP + 0.0713917 L-histidine + 0.0886067 L-isoleucine + 0.538449 L-alanine + 0.156302 L-aspartate + 0.110366 L-lysine + 0.0317634 Lipid + 0.217758 L-proline + 0.230413 L-serine + 0.0103245 sucrose + 0.152313 L-threonine + 0.0497148 L-tryptophan + 0.00200582 dTTP + 0.0670232 L-tyrosine + 0.0319127 UTP + 15.072 H2O + 15.1039 ATP + 0.197242 L-glutamine + 0.205682 L-glutamate + 0.216247 L-valine + 0.0665913 L-methionine + 0.0564787 CTP + 0.0925853 L-phenylalanine + 0.00217393 beta-carotene + 0.00354987 dCTP + 0.07186 L-asparagine + 0.0206542 chlorophyll a + 0.351941 L-leucine + 0.0007764 alpha-carotene + 0.00054348 violaxanthin + 0.00015528 antheraxanthin + 0.00194101 lutein + 1.36935 Starch + 0.0045615 chlorophyll b => 15.072 phosphate + 15.072 H+ + 15.072 ADP  (cytoplasm)

13. biomass_mixo
   0.0371081 acetate [cytoplasm] + 0.0750212 L-arginine [cytoplasm] + 0.0245054 L-asparagine [chloroplast] + 10.0469 ATP [mitochondrion] + 2.15997 D-Galactose [cytoplasm] + 1.01759 D-Mannose [cytoplasm] + 0.019858 Starch [chloroplast] + 0.00771602 chlorophyll a [chloroplast] + 0.0141088 chlorophyll b [chloroplast] + 4.36e-06 9'-cis-neoxanthin [cytoplasm] + 3.96e-06 alpha-carotene [endoplasmicReticulum] + 9.9e-06 lutein [endoplasmicReticulum] + 1.109e-05 beta-carotene [chloroplast] + 2.38e-06 zeaxanthin [cytoplasm] + 7.9e-07 antheraxanthin [chloroplast] + 2.77e-06 violaxanthin [chloroplast] + 0.0831529 CTP [endoplasmicReticulum] + 0.0200657 L-cysteine [cytoplasm] + 0.00213416 dATP [cytoplasm] + 0.00378119 dCTP [mitochondrion] + 0.00377173 dGTP [cytoplasm] + 0.0672625 L-glutamine [mitochondrion] + 0.0701407 L-glutamate [mitochondrion] + 0.103076 glycine [cytoplasm] + 0.0829448 GTP [cytoplasm] + 0.0243457 L-histidine [cytoplasm] + 0.0302163 L-isoleucine [cytoplasm] + 0.18362 L-alanine [cytoplasm] + 0.0533016 L-aspartate [cytoplasm] + 0.120017 L-leucine [mitochondrion] + 0.0376366 L-lysine [cytoplasm] + 0.0210129 Lipid [cytoplasm] + 0.0227087 L-methionine [mitochondrion] + 0.0315731 L-phenylalanine [mitochondrion] + 0.074259 L-proline [cytoplasm] + 0.0785746 L-serine [cytoplasm] + 0.0519411 L-threonine [cytoplasm] + 0.0169535 L-tryptophan [cytoplasm] + 0.00213653 dTTP [cytoplasm] + 0.022856 L-tyrosine [cytoplasm] + 0.0469847 UTP [cytoplasm] + 0.0737437 L-valine [mitochondrion] + 10 H2O [chloroplast] => 10 ADP [mitochondrion] + 10 H+ [mitochondrion] + 10 phosphate [chloroplast]

14. biomass_hetero
   0.0623465 acetate + 0.123914 L-arginine + 1.62287 D-Galactose + 0.764553 D-Mannose + 0.033143 L-cysteine + 0.00176258 dATP + 0.00311502 dGTP + 0.170252 glycine + 0.068503 GTP + 0.0402123 L-histidine + 0.0499089 L-isoleucine + 0.303288 L-alanine + 0.0880393 L-aspartate + 0.0621651 L-lysine + 0.0346983 Lipid + 0.122655 L-proline + 0.129783 L-serine + 0.0857921 L-threonine + 0.0280025 L-tryptophan + 0.00176453 dTTP + 0.0377517 L-tyrosine + 0.0388041 UTP + 0.0387611 ATP + 0.111099 L-glutamine + 0.115853 L-glutamate + 0.121804 L-valine + 0.0375084 L-methionine + 0.0686748 CTP + 0.0521499 L-phenylalanine + 0.00312283 dCTP + 0.0404761 L-asparagine + 0.198235 L-leucine =>  (cytoplasm)

15. 4-deoxy-beta-D-gluc-4-enuronosyl-(1,43)-N-acetyl--D-galactosamine 6-sulfate hydrolase
   4-deoxy-beta-D-gluc-4-enuronosyl-(1,4)-N-acetyl--D-galactosamine 6-sulfate + H2O => N-acetyl-D-galactosamine 6-O-sulfate + 4-deoxy-L-threo-hex-4-enopyranuronate  (cytoplasm)
   Genes: KAI7836843.1

16. beta-D-galactopyranosyl-(1rarr6)-D-galactopyranose 1,6-beta-galactosidase
   beta-D-galactopyranosyl-(1rarr6)-D-galactopyranose + H2O => 2 D-galactopyranose  (endoplasmicReticulum)
   Genes: KAI7843402.1

17. fructose-1-phosphatase
   beta-D-fructofuranose 1-phosphate + H2O => beta-D-fructofuranose + phosphate  (cytoplasm)
   Genes: KAI7835561.1

18. spectinabilin polyketide synthase, EC 2.3.1.290
   4-nitrobenzoyl-CoA + malonyl-CoA + 6 NADPH + 13 H+ + 6 (S)-methylmalonyl-CoA => 7 CO2 + 8 CoA + demethyldeoxyspectinabilin + 6 NADP+ + 5 H2O  (cytoplasm)
   Genes: KAI7835373.1

19. alpha-galactosidase, EC 3.2.1.22
   Alpha-D-Galactosides + H2O => alpha-D-galactopyranose + Non-Galactosylated-Galactose-Acceptors  (cytoplasm)
   Genes: KAI7846122.1

20. tRNAHis guanylyltransferase, EC 2.7.7.79
   GTP + p-his-tRNAS + H2O + ATP => AMP + 2 diphosphate + pGp-his-tRNAs + H+  (cytoplasm)
   Genes: KAI7835414.1

21. 18S rRNA (guanine1575-N7)-methyltransferase, EC 2.1.1.309
   Guanine1575-in-18StRNAs + S-adenosyl-L-methionine => S-adenosyl-L-homocysteine + N7-methylGuanine1575-in-18StRNAs  (cytoplasm)
   Genes: KAI7840374.1

22. tRNA U34 hydroxylase
   oxygen + 2 tRNA-uridine34 => 2 5-HYDROXYU34-TRNA  (cytoplasm)
   Genes: KAI7843859.1

23. 23S rRNA pseudouridine2604 synthase, EC 5.4.99.21
   23S-rRNA-uridine2604 => 23S-rRNA-pseudouridine2604  (thylakoidPlastid)
   Genes: KAI7836678.1

24. phenolphthiodiolenone reductase;phenolphthiodiolenone A reductase
   H+ + Phenolphthiodiolenone + NADPH => Phenolphthiodiolone + NADP+  (mitochondrion)
   Genes: KAI7842589.1

25. 3-phosphohydroxypyruvate phosphatase
   3-phosphooxypyruvate + H2O => phosphate + hydroxypyruvate  (endoplasmicReticulum)
   Genes: KAI7842979.1

26. L-glyceraldehyde 3-phosphate reductase
   L-glyceraldehyde 3-phosphate + NADPH + H+ => sn-glycerol 3-phosphate + NADP+  (cytoplasm)
   Genes: KAI7840021.1

27. 3beta-hydroxysteroid dehydrogenase/C4-decarboxylase, EC 1.1.1.418
   3beta-hydroxy-4alpha-carboxy-sterols + NAD+ => 3-Oxosteroids + NADH + CO2  (endoplasmicReticulum)
   Genes: KAI7837736.1

28. alanyl aminopeptidase
   General-Protein-Substrates + H2O => 2 H+ + 2 Peptides-holder  (mitochondrion)
   Genes: KAI7837637.1 or KAI7837638.1 or KAI7843848.1 or KAI7843849.1 or KAI7843850.1

29. peptide:N-glycanase, EC 3.5.1.52
   Man9GlcNAc2-proteins + H2O => alpha-D-Man-(1rarr2)-alpha-D-Man-(1rarr2)-alpha-D-Man-(1rarr3)-[alpha-D-Man-(1rarr2)-alpha-D-Man-(1rarr3)-[alpha-D-Man-(1rarr2)-alpha-D-Man-(1rarr6)]-alpha-D-Man-(1rarr6)]-beta-D-Man-(1rarr4)-beta-D-GlcNAc-(1rarr4)-alpha-D-glucosaminylamine + Protein-L-Aspartates  (cytoplasm)
   Genes: KAI7839249.1

30. N-terminal L-methionine Nalpha-acetyltransferase, EC 2.3.1.258
   acetyl-CoA + L-methionyl-L-alanyl-Protein => CoA + N-Ac-L-methionyl-L-alanyl-Protein + H+  (cytoplasm)
   Genes: KAI7838932.1

31. isoaspartyl dipeptide hydrolase;isoaspartyl dipeptidase, EC 3.4.19.5
   CPD-12991 + H2O => L-aspartate + Amino-Acids-20  (cytoplasm)
   Genes: KAI7842193.1

32. aspartatemdashtRNAAsx ligase, EC 6.1.1.23
   ASX-tRNAs + L-aspartate + ATP => AMP + ASPARTYL-ASX-TRNAS + diphosphate  (cytoplasm)
   Genes: KAI7835816.1

33. 3'(2'),5'-bisphosphate nucleotidase, EC 3.1.3.7
   adenosine 3',5'-bisphosphate + H2O => AMP + phosphate  (cytoplasm)
   Genes: KAI7846330.1
   KEGG R00188

34. (glutathion-S-yl)-bimane gamma-glutamate hydrolase;(glutathion-S-yl)-bimane gamma-glutamyl hydrolase, EC 3.4.19.13
   (glutathion-S-yl)-bimane + H2O => S-bimane-L-cysteinylglycine + L-glutamate  (mitochondrion)
   Genes: KAI7838520.1

35. tRNA pseudouridine38-40 synthase, EC 5.4.99.12
   tRNA-uridine-38-40 => tRNA-pseudouridine-38-40  (endoplasmicReticulum)
   Genes: KAI7841541.1
   KEGG R03020

36. N-(hexacosanoyl)phytosphingosine, EC 2.3.1.297
   cerotoyl-CoA + phytosphingosine => N-(hexacosanoyl)-phytosphingosine + H+ + CoA  (endoplasmicReticulum)
   Genes: KAI7844373.1

37. hydroxyproline O-arbinofuranose transferase, EC 2.4.2.58
   UDP-beta-L-arabinofuranose + Protein-hydroxyprolines => Proteins-hydroxyproline-arabinofuranoses + H+ + UDP  (endoplasmicReticulum)
   Genes: KAI7839958.1 or KAI7840817.1 or KAI7842764.1 or KAI7843720.1

38. 16S rRNA m4C1402 methyltransferase, EC 2.1.1.199
   16S-rRNA-cytidine1402 + S-adenosyl-L-methionine => 16S-rRNA-N4-methylcytidine1402 + S-adenosyl-L-homocysteine + H+  (cytoplasm)
   Genes: KAI7835567.1

39. 4-hydroxybutanoyl-CoA oxidase, EC 1.3.3.6
   oxygen + 4-hydroxybutanoyl-CoA => 4-hydroxycrotonyl-CoA + hydrogen peroxide  (peroxisome)
   Genes: KAI7841971.1

40. 5'-App5'-DNA adenylate hydrolase, EC 3.6.1.71
   A-5-prime-PP-5-prime-DNA + H2O => 5-Phospho-terminated-DNAs + AMP + 2 H+  (cytoplasm)
   Genes: KAI7843036.1

41. deoxyribodipyrimidine photolyase, EC 4.1.99.3
   a dimer of adjacent thymidines in DNA + hn => two adjacent thymidines in DNA  (cytoplasm)
   Genes: KAI7839727.1 or KAI7843632.1

42. [histone H3] N6,N6-dimethyl-L-lysine-9 demethylase;[histone H3]-N6,N6-dimethyl-L-lysine-9 demethylase, EC 1.14.11.65
   2 2-oxoglutarate + Histone-H3-K9m2 + 2 oxygen => 2 CO2 + 2 formaldehyde + Histone-H3-K9 + 2 succinate  (cytoplasm)
   Genes: KAI7836381.1

43. [histone-H3]-lysine-9 N-methyltransferase, EC 2.1.1.355
   Histone-H3-K9 + 3 S-adenosyl-L-methionine => 3 S-adenosyl-L-homocysteine + Histone-H3-K9m3 + 3 H+  (cytoplasm)
   Genes: KAI7841887.1

44. 16S rRNA (cytidine1409-2'-O)-methyltransferase, EC 2.1.1.227
   16S-rRNA-cytidine1409 + S-adenosyl-L-methionine => 16S-rRNA-2-O-methylcytidine1409 + S-adenosyl-L-homocysteine + H+  (chloroplast)
   Genes: KAI7843482.1

45. serine endoprotease
   General-Protein-Substrates + H2O => 2 H+ + 2 Peptides-holder  (mitochondrion)
   Genes: KAI7837584.1 or KAI7842916.1 or KAI7844815.1

46. copper amine oxidase, EC 1.4.3.21
   Aliphatic-Amines + oxygen + H2O => ammonium + Aldehydes + hydrogen peroxide  (cytoplasm)
   Genes: KAI7844182.1

47. hydroperoxylinolenate reductase
   13(S)-HPOTE + H+ + NADPH => 13(S)-HOT + H2O + NADP+  (chloroplast)
   Genes: KAI7836138.1 or KAI7836894.1 or KAI7837566.1 or KAI7839624.1 or KAI7843640.1

48. peptidyl-tRNA hydrolase, EC 3.1.1.29
   N-Substituted-Aminoacyl-tRNA + H2O => N-Substituted-Amino-Acids + H+ + tRNAs  (mitochondrion)
   Genes: KAI7835641.1

49. tRNA-dihydrouridine16 synthase, EC 1.3.1.88
   NADH-P-OR-NOP + Uracil16-in-tRNAs + H+ => 56-Dihydrouracil16-in-tRNAs + NAD-P-OR-NOP  (cytoplasm)
   Genes: KAI7837277.1

50. tRNA threonylcarbamoyladenosine dehydratase
   ATP + N6-L-threonylcarbamoyladenine37-tRNAs => ADP + Cyclic-N6-threonylcarbamoyl-A37-tRNAs + H+ + phosphate  (mitochondrion)
   Genes: KAI7840615.1

51. tRNA m2A37 methyltransferase
   2 Reduced-2Fe-2S-Ferredoxins + 2 S-adenosyl-L-methionine + tRNA-adenine-37 => S-adenosyl-L-homocysteine + 2 Oxidized-2Fe-2S-Ferredoxins + tRNA-2methyladenine-37 + 5'-deoxyadenosine + L-methionine  (cytoplasm)
   Genes: KAI7839520.1 or KAI7841118.1 or KAI7844767.1

52. L-arginine-N-1-hydroxypropan-2-one deglycase;protein deglycase, EC 3.5.1.124
   Protein-Arginine-Aminocarbinol + H2O => (R)-lactate + Protein-L-Arginines + H+  (cytoplasm)
   Genes: KAI7840257.1

53. RXN-18432_r, EC 1.1.99.40
   2-oxoglutarate + (R)-lactate => (R)-2-hydroxyglutarate + pyruvate  (cytoplasm)
   Genes: KAI7839871.1

54. arginine N5 methyltransferase, EC 2.1.1.322
   Protein-L-Arginines + S-adenosyl-L-methionine => S-adenosyl-L-homocysteine + Protein-N5-methyl-arginine + H+  (cytoplasm)
   Genes: KAI7846444.1

55. [protein]-L-arginine 3-hydroxylase, EC 1.14.11.73
   2-oxoglutarate + oxygen + Protein-L-Arginines => CO2 + Protein-3-Hydroxy-L-Arginines + succinate  (cytoplasm)
   Genes: KAI7839157.1 or KAI7839158.1

56. type II protein arginine methyltransferase, EC 2.1.1.320
   Protein-L-Arginines + 2 S-adenosyl-L-methionine => 2 S-adenosyl-L-homocysteine + Protein-N-Nprime-omega-dimethyl-arginine + 2 H+  (cytoplasm)
   Genes: KAI7835961.1

57. thymine glycol DNA glycosylase, EC 4.2.99.18
   H2O + a-thymine-glycol-in-DNA => thymine glycol + DNA-containing-a-Apyrimidinic-Sites  (chloroplast)
   Genes: KAI7846131.1

58. RNA pyrophosphohydrolase
   mRNAs-with-5-triphosphate + H2O => mRNAs-with-5-monophosphate + H+ + diphosphate  (endoplasmicReticulum)
   Genes: KAI7844846.1

59. cob(I)alamin adenosyltransferase, EC 2.5.1.17
   2 Apo-Methylmalonyl-CoA-Mutase + 2 CPD-20918 + Reduced-Flavoproteins + 2 ATP => 2 B12-Methylmalonyl-CoA-Mutase + 2 CblC + 2 CblD + Oxidized-Flavoproteins + 2 triphosphate  (endoplasmicReticulum)
   Genes: KAI7843305.1

60. 4-deoxy-beta-D-gluc-4-enuronosyl-(1,4)-N-acetyl-D-galactosamine hydrolase
   4-deoxy-beta-D-gluc-4-enuronosyl-(1,4)-N-acetyl-D-galactosamine + H2O => 4-deoxy-L-threo-hex-4-enopyranuronate + N-acetyl-D-galactosamine  (cytoplasm)
   Genes: KAI7836843.1

61. 4-nitrobenzaldehyde reductase, EC 1.1.1.91
   4-nitrobenzaldehyde + NADPH + H+ => 4-nitrobenzyl alcohol + NADP+  (cytoplasm)
   Genes: KAI7839602.1 or KAI7840058.1 or KAI7842709.1

62. beta-D-galactopyranosyl-(1rarr3)-D-galactopyranose 1,3-beta-galactosidase, EC 3.2.1.145
   beta-D-galactopyranosyl-(1rarr3)-D-galactopyranose + H2O => 2 D-galactopyranose  (endoplasmicReticulum)
   Genes: KAI7843402.1

63. monoamine oxidase, EC 1.4.3.4
   Monoamines + oxygen + H2O + H+ => Aldehydes + hydrogen peroxide + Primary-Amines  (cytoplasm)
   Genes: KAI7841213.1 or KAI7842303.1 or KAI7842911.1

64. phylloquinone omega-hydroxylase, EC 1.14.14.78
   phylloquinone + 3 oxygen + 3 Red-NADPH-Hemoprotein-Reductases => omega-carboxyphylloquinone + H+ + 4 H2O + 3 Ox-NADPH-Hemoprotein-Reductases  (endoplasmicReticulum)
   Genes: KAI7837525.1

65. tRNA (guanine9-N1)-methyltransferase, EC 2.1.1.221
   Guanine9-in-tRNA + S-adenosyl-L-methionine => S-adenosyl-L-homocysteine + tRNA-Containing-N1-Methylguanine-9 + H+  (cytoplasm)
   Genes: KAI7843878.1

66. N-terminal L-methionine Nalpha-acetyltransferase, EC 2.3.1.258
   acetyl-CoA + L-methionyl-L-threonyl-Protein => CoA + N-Ac-L-methionyl-L-threonyl-Protein + H+  (cytoplasm)
   Genes: KAI7838932.1

67. [histone H3]-N6,N6,N6-trimethyl-L-lysine-4 demethylase
   2-oxoglutarate + Histone-H3-K4m3 + oxygen => CO2 + formaldehyde + Histone-H3-K4m2 + succinate  (cytoplasm)
   Genes: KAI7842184.1

68. [protein]-N6,N6-dimethyl-L-lysine demethylase, EC 1.14.99.66
   2 Acceptor + Histone-H3-K4m2 + 2 H2O => 2 Donor-H2 + 2 formaldehyde + Histone-H3-K4  (cytoplasm)
   Genes: KAI7839918.1 or KAI7846244.1

69. protein methylthiotransferase, EC 2.8.4.4
   Donor-H2 + Ribosomal-protein-S12-Asp89 + 2 S-adenosyl-L-methionine + Sulfurated-Sulfur-Acceptors => S-adenosyl-L-homocysteine + Acceptor + Ribosomal-protein-S12-3-methylthio-Asp89 + Unsulfurated-Sulfur-Acceptors + 2 H+ + 5'-deoxyadenosine + L-methionine  (cytoplasm)
   Genes: KAI7843090.1

70. phytoene desaturase (3,4-didehydrolycopene-forming), EC 1.3.99.30
   5 Acceptor + 15-cis-phytoene => all-trans-3,4-didehydrolycopene + 5 Donor-H2  (cytoplasm)
   Genes: KAI7846472.1
   KEGG R09703

71. 9'-cis-neurosporene desaturase
   9'-cis-neurosporene + Donor-H2 + oxygen => Acceptor + 7',9'-cis-lycopene + 2 H2O  (cytoplasm)
   Genes: KAI7838111.1 or KAI7838112.1

72. isopentenyl-adenosine tRNA methylthiolase, EC 2.8.4.3
   Donor-H2 + 2 S-adenosyl-L-methionine + Sulfurated-Sulfur-Acceptors + 6-Dimethylallyladenosine37-tRNAs => S-adenosyl-L-homocysteine + Acceptor + 2-methylsulfanyl-N6-dimethylallyladenosine37 in tRNA + Unsulfurated-Sulfur-Acceptors + 2 H+ + 5'-deoxyadenosine + L-methionine  (cytoplasm)
   Genes: KAI7842407.1 or KAI7843546.1 or KAI7843826.1

73. NADPH dehydrogenase, EC 1.6.99.1
   Donor-H2 + NADP+ => Acceptor + NADPH + H+  (cytoplasm)
   Genes: KAI7835539.1 or KAI7840908.1
   KEGG R00282

74. tRNA(m5U54)methyltransferase, EC 2.1.1.35
   Uracil-54-in-tRNA + S-adenosyl-L-methionine => H+ + tRNA-containing-5Me-uridine54 + S-adenosyl-L-homocysteine  (mitochondrion)
   Genes: KAI7845054.1
   KEGG R00594

75. [histone-H3]-lysine-36 N-methyltransferase
   Histone-H3-K36m2 + S-adenosyl-L-methionine => S-adenosyl-L-homocysteine + Histone-H3-K36m3 + H+  (cytoplasm)
   Genes: KAI7837194.1 or KAI7838164.1

76. indole peroxygenase (indolin-3-one-forming)
   hydrogen peroxide + indole => indolin-3-one + H2O  (cytoplasm)
   Genes: KAI7843115.1

77. [protein]-Nomega,Nomega-dimethyl-L-arginine demethylase
   2 2-oxoglutarate + 2 oxygen + Protein-N-omega-dimethyl-arginine => 2 CO2 + 2 formaldehyde + Protein-L-Arginines + 2 succinate  (cytoplasm)
   Genes: KAI7836381.1 or KAI7836713.1 or KAI7841865.1

78. 31-O-demethyl-FK506 methyltransferase
   31-O-desmethylFK-506 + S-adenosyl-L-methionine => S-adenosyl-L-homocysteine + FK-506 + H+  (cytoplasm)
   Genes: KAI7846396.1

79. C31-phthiodiolenone A reductase
   C31-phthiodiolenone A + H+ + NADPH => C31-phthiodiolone A + NADP+  (mitochondrion)
   Genes: KAI7842589.1

80. stigmasterol glucosyltransferase, EC 2.4.1.173
   UDP-alpha-D-glucose + stigmasterol => stigmasterol 3-O-beta-D-glucoside + UDP + H+  (cytoplasm)
   Genes: KAI7841768.1

81. Protein-L-isoaspartate(D-aspartate) O-methyltransferase;L-isoaspartate protein carboxylmethyltransferase, EC 2.1.1.77
   PROTEIN-L-BETA-ISOASPARTATES + S-adenosyl-L-methionine => S-adenosyl-L-homocysteine + PROTEIN-L-BETA-ISOSPARTATE-METHYL-ESTERS  (cytoplasm)
   Genes: KAI7835894.1 or KAI7837868.1 or KAI7841060.1
   KEGG R04190

82. 5'-App5'-DNA adenylate hydrolase, EC 3.6.1.70
   G-5-prime-PP-5-prime-DNA + H2O => 5-Phospho-terminated-DNAs + 2 H+ + GMP  (cytoplasm)
   Genes: KAI7843036.1

83. N-acetylglucosamine-6-sulfatase, EC 3.1.6.14
   Keratan-sulfate-NAcGlcN6S + H2O => Keratan-sulfate-NAcGlc + sulfate + H+  (extracellular)
   Genes: KAI7835669.1 or KAI7840427.1 or KAI7840492.1 or KAI7844023.1

84. phosphoglucan, water dikinase, EC 2.7.9.5
   Phospho-alpha-glucans + H2O + ATP => O-phospho-phospho-alpha-glucans + phosphate + 2 H+ + AMP  (chloroplast)
   Genes: KAI7844081.1 or KAI7844082.1 or KAI7844083.1

85. N-terminal L-methionine Nalpha-acetyltransferase, EC 2.3.1.258
   acetyl-CoA + L-methionyl-L-valyl-Protein => CoA + N-Ac-L-methionyl-L-valyl-Protein + H+  (cytoplasm)
   Genes: KAI7838932.1

86. [histone-H3]-lysine-27 N-methyltransferase;Histone-lysine N-methyltransferase EZH1, EC 2.1.1.356
   Histone-H3-K27 + 3 S-adenosyl-L-methionine => 3 S-adenosyl-L-homocysteine + Histone-H3-K27m3 + 3 H+  (cytoplasm)
   Genes: KAI7841684.1

87. adenine glycosylase, EC 3.2.2.31
   DNA-With-GO-A-Mismatch + H2O => adenine + DNA-containing-aPurinic-Sites  (cytoplasm)
   Genes: KAI7841034.1

88. maltose O-acetyltransferase, EC 2.3.1.79
   acetyl-CoA + MALTOSE => CoA + 6-O-acetyl-alpha-D-glucopyranosyl-(1rarr4)-D-glucose  (cytoplasm)
   Genes: KAI7845610.1
   KEGG R01556

89. S-benzyl-glutatione carboxypeptidase, EC 3.4.17.25
   S-benzyl-glutatione + H2O => S-benzyl-gamma-glutamylcysteine + glycine  (mitochondrion)
   Genes: KAI7846153.1

90. tRNA pseudouridine55 synthase, EC 5.4.99.25
   tRNA-uridine55 => tRNA-pseudouridine55  (cytoplasm)
   Genes: KAI7838600.1 or KAI7842207.1

91. N-acyl-phosphatidylethanolamine sn-1 acylhydrolase, EC 3.1.1.32
   N-Acylphosphatidylethanolamines + H2O => Fatty-Acids + N-Acyl-1-lyso-PE + H+  (mitochondrion)
   Genes: KAI7842294.1

92. N-acyl-2-acyl-lysophosphatidylethanolamine sn-2 acylhydrolase, EC 3.1.1.4
   N-Acyl-1-lyso-PE + H2O => Fatty-Acids + Glycero-3-Phospho-N-Acylethanolamine + H+  (mitochondrion)
   Genes: KAI7842294.1

93. adrenodoxin-NADP+ reductase, EC 1.18.1.6
   2 Oxidized-adrenal-ferredoxins + NADPH => H+ + 2 Reduced-adrenal-ferredoxins + NADP+  (mitochondrion)
   Genes: KAI7842158.1
   KEGG R10159

94. protein-methionine-S-oxide reductase, EC 1.8.4.12
   Protein-L-methionine-R-S-oxides + Red-Thioredoxin => Ox-Thioredoxin + Protein-L-methionine + H2O  (cytoplasm)
   Genes: KAI7842995.1 or KAI7842722.1
   KEGG R07607

95. S-glutathionyl-hydroquinone reductase, EC 1.8.5.7
   6-(glutathion-S-yl)-2-methylhydroquinone + glutathione => toluquinol + glutathione disulfide  (chloroplast)
   Genes: KAI7842386.1

96. RNA ligase, EC 6.5.1.8
   5Prime-OH-Terminated-RNAs + Cyclic-Phosphate-Terminated-RNAs + GTP + H2O => diphosphate + RNA-Holder + H+ + GMP  (cytoplasm)
   Genes: KAI7842651.1 or KAI7842747.1 or KAI7843783.1 or KAI7845840.1

97. protein deglycase;L-lysine-N-1-hydroxypropan-2-one deglycase, EC 3.5.1.124
   Protein-Lysine-Aminocarbinol + H2O => (R)-lactate + Protein-L-lysine  (cytoplasm)
   Genes: KAI7840257.1

98. pyruvate formate lyase activating enzyme;Pfl-activating enzyme, EC 1.97.1.4
   Formate-acetyltransferase-glycine + Reduced-flavodoxins + S-adenosyl-L-methionine => 5'-deoxyadenosine + Flavodoxins-Semiquinones + Formate-acetyltrans-glycine-radical + L-methionine + H+  (mitochondrion)
   Genes: KAI7842618.1

99. pyruvate dehydrogenase kinase, EC 2.7.11.2
   Pyruvate-dehydrogenase-L-serine + ATP => Pyruvate-Dehydrogenase-Phosphoserine + H+ + ADP  (cytoplasm)
   Genes: KAI7845283.1 or KAI7846010.1
   KEGG R03449

100. protein-acetyllysine 6-oxidase, EC 1.4.3.13
   CPD3O-0 + oxygen + H2O => acetamide + CPD-8649 + hydrogen peroxide  (cytoplasm)
   Genes: KAI7844420.1

101. ADP-D-ribose pyrophosphorylase, EC 2.7.7.96
   ADP-D-ribose + diphosphate => H+ + ATP + RIBOSE-5P  (cytoplasm)
   Genes: KAI7840091.1
   KEGG R11553

102. protein disulfide oxidoreductase, EC 1.8.4.15
   Oxidized-Disulfide-Carrier-Proteins + Protein-Red-Disulfides => Protein-Ox-Disulfides + Reduced-Disulfide-Carrier-Proteins  (cytoplasm)
   Genes: KAI7840758.1 or KAI7840990.1 or KAI7841110.1

103. tyrosine-phosphorylation-regulated kinase
   Protein-L-serines + ATP => Protein-Phosphoserines + H+ + ADP  (cytoplasm)
   Genes: KAI7836946.1 or KAI7842778.1 or KAI7842822.1 or KAI7843666.1 or KAI7843948.1 or KAI7844048.1
   KEGG R00162

104. 23S rRNA m5C1962 methyltransferase, EC 2.1.1.191
   23S-rRNA-cytosine-1962 + S-adenosyl-L-methionine => 23S-rRNA-5-methylcytosine1962 + S-adenosyl-L-homocysteine + H+  (cytoplasm)
   Genes: KAI7837446.1

105. 16S rRNA 2'-O-ribose C1402 methyltransferase, EC 2.1.1.198
   S-adenosyl-L-methionine + 16S-rRNA-cytidine1402 => 16S-rRNA-2-O-methylcytidine1402 + H+ + S-adenosyl-L-homocysteine  (mitochondrion)
   Genes: KAI7839904.1

106. DNA-AP site lyase, EC 4.2.99.18
   DNA-containing-abasic-Sites => 3-terminal-unsaturated-sugars + H+ + 5-Phospho-terminated-DNAs  (chloroplast)
   Genes: KAI7846131.1

107. DNA-3'pp5'G guanylate hydrolase, EC 3.6.1.72
   DNA-with-3-prime-pp-5-prime-G-cap + H2O => 3-Prime-Phosphate-Terminated-DNAs + 2 H+ + GMP  (cytoplasm)
   Genes: KAI7843036.1

108. carboxypeptidase Y (proteinase C), EC 3.4.16.5
   Carboxypeptidase-C-Substrates + H2O => Amino-Acids-20 + Peptides-holder  (mitochondrion)
   Genes: KAI7836143.1

109. protein-fructosamine 3-kinase, EC 2.7.1.171
   Protein-fructosamines + ATP => Protein-phospho-fructosamines + H+ + ADP  (cytoplasm)
   Genes: KAI7839884.1

110. [protein]-omega-NG-methyl-arginine N'-methyltransferase
   Protein-N-omega-methyl-arginine + S-adenosyl-L-methionine => S-adenosyl-L-homocysteine + Protein-N-Nprime-omega-dimethyl-arginine + H+  (cytoplasm)
   Genes: KAI7844993.1

111. menaquinone-4 omega-hydroxylase, EC 1.14.14.78
   menaquinone-4 + 3 oxygen + 3 Red-NADPH-Hemoprotein-Reductases => omega-carboxymenaquinone-4 + H+ + 4 H2O + 3 Ox-NADPH-Hemoprotein-Reductases  (endoplasmicReticulum)
   Genes: KAI7837525.1

112. cysteine sulfinate desulfinase
   3-sulfino-L-alanine + H2O => L-alanine + sulfite + H+  (cytoplasm)
   Genes: KAI7835949.1 or KAI7836613.1

113. acylaminoacyl-peptidase, EC 3.4.19.1
   N-Acyl-Peptides + H2O => N-Acylated-Amino-Acids + Peptide-Holder-Alternative  (cytoplasm)
   Genes: KAI7837068.1

114. tRNAHis adenylyltransferase
   p-his-tRNAS + H+ + ATP => App-his-tRNAs + diphosphate  (cytoplasm)
   Genes: KAI7835414.1

115. tRNAHis guanylyltransferase
   App-his-tRNAs + GTP => AMP + pppGp-his-tRNAs + H+  (cytoplasm)
   Genes: KAI7835414.1

116. 25S rRNA (cytosine2870-C5)-methyltransferase, EC 2.1.1.310
   Cytosine2870-in-25S-rRNA + S-adenosyl-L-methionine => 5-methylcytosine2870-in-25S-rRNA + S-adenosyl-L-homocysteine + H+  (cytoplasm)
   Genes: KAI7839240.1

117. acyl-acp:sn-glycerol-3-phosphate 1-O-acyltransferase (glycerol-3-phosphate acyltransferase), EC 2.3.1.15
   Cis-vaccenoyl-ACPs + sn-glycerol 3-phosphate => 1-cis-vaccenoyl-sn-glycerol-3-phosphate + Acyl-carrier protein  (endoplasmicReticulum)
   Genes: KAI7841453.1

118. carboxypeptidase, EC 3.4.17.4
   Peptide-with-penultimate-Glycine + H2O => Amino-Acids + Peptide-with-C-terminal-Glycine  (endoplasmicReticulum)
   Genes: KAI7837093.1

119. lipid hydroperoxide peroxidase;Peroxiredoxin-1;peroxiredoxin;thiol peroxidase;thioredoxin-dependent peroxiredoxin, EC 1.11.1.24
   Red-Thioredoxin + Alkyl-Hydro-Peroxides => Ox-Thioredoxin + H2O + Alcohols  (cytoplasm)
   Genes: KAI7842935.1 or KAI7841157.1 or KAI7842975.1 or KAI7844384.1
   KEGG R07180

120. tRNA-dihydrouridine16 synthase;tRNA-dihydrouridine synthase
   H+ + tRNA-uridines + NADPH => tRNA-Dihydrouridines + NADP+  (mitochondrion)
   Genes: KAI7846051.1

121. methionine-(R)-sulfoxide reductase;methionine sulfoxide reductase, EC 1.8.4.14
   L-methionine-(R)-S-oxide + Red-Thioredoxin => Ox-Thioredoxin + H2O + L-methionine  (cytoplasm)
   Genes: KAI7842995.1 or KAI7842722.1 or KAI7839808.1
   KEGG R07608

122. serine/threonine protein kinase, EC 2.7.11.1
   Protein-L-serine-or-L-threonine + ATP => Protein-Ser-or-Thr-phosphate + H+ + ADP  (cytoplasm)
   Genes: KAI7835308.1 or KAI7837997.1 or KAI7845914.1 or KAI7846415.1

123. tRNA m6t6A37 methyltransferase
   S-adenosyl-L-methionine + N6-L-threonylcarbamoyladenine37-tRNAs => S-adenosyl-L-homocysteine + N6-met-threonylcarbamoyl-A37-tRNAs + H+  (cytoplasm)
   Genes: KAI7842910.1

124. acyl-acp:sn-glycerol-3-phosphate 1-O-acyltransferase (glycerol-3-phosphate acyltransferase), EC 2.3.1.15
   sn-glycerol 3-phosphate + Myristoyl-ACPs => 1-myristoyl-sn-glycerol 3-phosphate + Acyl-carrier protein  (endoplasmicReticulum)
   Genes: KAI7841453.1

125. thioredoxin peroxidase;peroxiredoxin-, EC 1.11.1.24
   hydrogen peroxide + Red-Thioredoxin => Ox-Thioredoxin + 2 H2O  (cytoplasm)
   Genes: KAI7842935.1 or KAI7842975.1 or KAI7844384.1

126. lactenocin O-methyltransferase
   lactenocin + S-adenosyl-L-methionine => desmycosin + H+ + S-adenosyl-L-homocysteine  (endoplasmicReticulum)
   Genes: KAI7839545.1

127. methemoglobin reductase, EC 1.6.2.2
   NADH + 2 Ferrihemoglobins => NAD+ + H+ + 2 Ferrohemoglobins  (cytoplasm)
   Genes: KAI7836438.1

128. prenyl protein-specific endoprotease, EC 3.4.26.1, 3.4.24.84
   Farnesylated-CAAX-proteins + H2O => PROTEIN-C-TERMINAL-S-ETC-CYSTEINE + TRIPEPTIDES  (endoplasmicReticulum)
   Genes: KAI7842551.1

129. palmitatemdash[acyl-carrier-protein] ligase, EC 6.2.1.20
   Acyl-carrier protein + palmitate + ATP => AMP + diphosphate + Palmitoyl-ACPs  (cytoplasm)
   Genes: KAI7835839.1 or KAI7845921.1

130. farnesyltransferase, EC 2.5.1.58
   CAAX-proteins + (2E,6E)-farnesyl diphosphate => diphosphate + Farnesylated-CAAX-proteins  (cytoplasm)
   Genes: KAI7844724.1

131. N-acylphosphatidylethanolamine-hydrolysing phospholipase, EC 3.1.4.54
   H2O + N-Acylphosphatidylethanolamines => N-Acylethanolamines + H+ + L-PHOSPHATIDATE  (cytoplasm)
   Genes: KAI7844885.1

132. beta-sitosterol glucosyltransferase, EC 2.4.1.173
   UDP-alpha-D-glucose + sitosterol => beta-sitosterol 3-O-beta-D-glucoside + UDP + H+  (cytoplasm)
   Genes: KAI7841768.1

133. transport of L-glutamine, EC 7.4.2.1
   ATP + H2O => ADP + L-glutamine + H+ + phosphate  (mitochondrion)
   Genes: KAI7841119.1

134. tRNA (Gm18) 2'-O-methyltransferase, EC 2.1.1.34
   S-adenosyl-L-methionine + tRNA-guanosine18 => 2-O-Methylguanosine18 + S-adenosyl-L-homocysteine + H+  (cytoplasm)
   Genes: KAI7843715.1
   KEGG R02917

135. sulfate  ABC transporter;sulfate ABC transporter, EC 7.3.2.3
   H2O + ATP => phosphate + H+ + ADP + sulfate  (cytoplasm)
   Genes: (KAI7838389.1 and KAI7841816.1) or KAI7842666.1

136. purine nucleoside phosphoramidase
   GMP-N-epsilon-(N-alpha-acetyl lysine methyl ester) 5'-phosphoramidate + H2O => N-alpha-acetyl lysine methyl ester + GMP  (mitochondrion)
   Genes: KAI7843094.1

137. N-terminal L-methionine Nalpha-acetyltransferase, EC 2.3.1.258
   acetyl-CoA + L-methionyl-L-seryl-Protein => CoA + N-Ac-L-methionyl-L-seryl-Protein + H+  (cytoplasm)
   Genes: KAI7838932.1

138. vacuolar H+-ATPase;H+-exporting ATPase;plasma membrane H+-ATPase, EC 7.1.2.1
   H2O + ATP => 2 H+ + phosphate + ADP  (endoplasmicReticulum)
   Genes: KAI7838737.1 or KAI7844344.1 or KAI7845546.1 or KAI7845816.1 or KAI7845817.1

139. methionine aminopeptidase, EC 3.4.11.18
   Protein-With-N-Terminal-Met + H2O => Peptide-Holder-Alternative + L-methionine  (cytoplasm)
   Genes: KAI7837907.1 or KAI7839261.1 or KAI7844286.1

140. tRNA (guanine37-N1)-methyltransferase;tRNA m1G37 methyltransferase, EC 2.1.1.228
   Guanine37-in-tRNA + S-adenosyl-L-methionine => S-adenosyl-L-homocysteine + tRNA-Containing-N1-Methylguanine-37 + H+  (cytoplasm)
   Genes: KAI7840974.1
   KEGG R00597

141. selenate ABC transporter;selenate  ABC transporter
   H2O + ATP => selenate + phosphate + H+ + ADP  (cytoplasm)
   Genes: (KAI7838389.1 and KAI7841816.1) or KAI7842666.1

142. RNA phosphohydrolase
   mRNAs-with-5-diphosphate + H2O => mRNAs-with-5-monophosphate + H+ + phosphate  (endoplasmicReticulum)
   Genes: KAI7844846.1

143. S-fenclorimyl-L-cysteine beta-lyase, EC 4.4.1.13
   S-fenclorimyl-L-cysteine + H2O => ammonium + 6-chloro-2-phenyl-4-sulfanylpyrimidine + pyruvate  (cytoplasm)
   Genes: KAI7845889.1

144. protein phosphatase methylesterase, EC 3.1.1.89
   Phosphatase-2A-leucine-methyl-ester + H2O => Phosphatase-2A-leucine + H+ + methanol  (cytoplasm)
   Genes: KAI7836178.1

145. 7,9,9'-cis-neurosporene isomerase;proneurosporene isomerase
   7,9,9'-cis-neurosporene => 9'-cis-neurosporene  (cytoplasm)
   Genes: KAI7837615.1

146. thiosulfate ABC transporter, EC 7.3.2.3
   H2O + ATP => thiosulfate + phosphate + H+ + ADP  (cytoplasm)
   Genes: (KAI7838389.1 and KAI7841816.1) or KAI7842666.1

147. copper P1B-ATPase;Cu transporting P-type ATPase;copper-transporting ATPase;Cu-ATPase, EC 7.2.2.9
   ATP + H2O => Cu2+ + H+ + ADP + phosphate  (lysosomeVacuole)
   Genes: KAI7838007.1 or KAI7843072.1 or KAI7844672.1 or KAI7845510.1

148. protein deglycase;a [protein]-L-cysteine-S-1-hydroxypropan-2-one deglycase, EC 3.5.1.124
   Protein-Cysteine-Hemithioacetal + H2O => (R)-lactate + PROT-CYS + H+  (cytoplasm)
   Genes: KAI7840257.1

149. selenite  ABC transporter;selenite ABC transporter
   H2O + ATP => selenite + phosphate + H+ + ADP  (cytoplasm)
   Genes: (KAI7838389.1 and KAI7841816.1) or KAI7842666.1

150. N-(tetracosanoyl)phytosphingosine, EC 2.3.1.297
   lignoceroyl-CoA + phytosphingosine => N-(lignoceroyl)-phytosphingosine + H+ + CoA  (endoplasmicReticulum)
   Genes: KAI7844373.1

151. TriGlyceride Lipase;hormone-sensitive lipase, EC 3.1.1.13
   Steryl-Esters + H2O => Fatty-Acids + H+ + Sterols  (mitochondrion)
   Genes: KAI7838318.1
   KEGG R02115

152. 9,9'-di-cis-zeta-carotene desaturase;9,9prime-dicis-zeta-carotene desaturase, EC 1.3.5.6
   9,9'-di-cis-zeta-carotene + 2 ETR-Quinones => prolycopene + 2 ETR-Quinols  (cytoplasm)
   Genes: KAI7838111.1 or KAI7838112.1

153. aurachin C monooxygenase/isomerase, EC 1.14.13.222
   aurachin C + H+ + oxygen + NADH-P-OR-NOP => 4-hydroxy-2-methyl-3-oxo-4-farnesyl-3,4-dihydroquinoline-1-oxide + H2O + NAD-P-OR-NOP  (chloroplast)
   Genes: KAI7844086.1

154. tRNA (guanine26-N2)-dimethyltransferase, EC 2.1.1.216
   Guanine26-in-tRNA + 2 S-adenosyl-L-methionine => 2 S-adenosyl-L-homocysteine + tRNA-Containing-N2-dimethylguanine-26 + 2 H+  (cytoplasm)
   Genes: KAI7839006.1

155. 4-(phosphooxy)pentanoyl-CoA phosphatase/mutase
   4-(phosphooxy)pentanoyl-CoA + H2O => CPD-15660 + phosphate  (peroxisome)
   Genes: KAI7835657.1

156. pheophytinase b, EC 3.1.1.14
   pheophytin b + H2O => pheophorbide b + H+ + phytol  (chloroplast)
   Genes: KAI7837094.1

157. brassicasterol glucosyltransferase, EC 2.4.1.173
   UDP-alpha-D-glucose + brassicasterol => brassicasterol 3-O-beta-D-glucoside + UDP + H+  (cytoplasm)
   Genes: KAI7841768.1

158. 5'-App5'-DNA adenylate hydrolase, EC 3.6.1.71
   A-5-prime-PP-5-prime-RNA-DNA + H2O => 5-Prime-Phosphate-Terminated-RNA-DNAs + AMP + 2 H+  (cytoplasm)
   Genes: KAI7843036.1

159. 1-18:1-2-16:0-monogalactosyldiacylglycerol lipase, EC 3.1.1.26
   [GL0501] MGDG(18:1(9Z)/16:0), prokaryotic + H2O => sn-1-lyso-2-16:0-monogalactosyldiacylglycerol + H+ + oleate  (chloroplast)
   Genes: KAI7843040.1

160. nonspecific dipeptidase, EC 3.4.13.18
   DIPEPTIDES + H2O => 2 Amino-Acids-20  (cytoplasm)
   Genes: KAI7839648.1

161. lycopene beta-cyclase;lycopene beta- cyclase;lycopene beta cyclase, EC 5.5.1.19
   Carotenoid-psi-end-group => Carotenoid-beta-end-group  (cytoplasm)
   Genes: KAI7844238.1 or KAI7837968.1

162. tRNA-dihydrouridine17 synthase, EC 1.3.1.88
   NADH-P-OR-NOP + Uracil17-in-tRNAs + H+ => 56-Dihydrouracil17-in-tRNAs + NAD-P-OR-NOP  (cytoplasm)
   Genes: KAI7837277.1

163. N-terminal L-methionine Nalpha-acetyltransferase, EC 2.3.1.258
   acetyl-CoA + L-methionyl-L-lysyl-Protein => CoA + N-Ac-L-methionyl-L-lysyl-Protein + H+  (cytoplasm)
   Genes: KAI7838932.1

164. uracil-DNA glycosylase;uracil DNA glycosylase, EC 3.2.2.27
   DNA-with-Uracils + H2O => uracil + DNA-containing-a-Apyrimidinic-Sites  (cytoplasm)
   Genes: KAI7840706.1 or KAI7846131.1

165. (R)-2-hydroxy-acid:(acceptor) 2-oxidoreductase, EC 1.1.99.6
   Acceptor + (R)-lactate => pyruvate + Donor-H2  (mitochondrion)
   Genes: KAI7845836.1
   KEGG R00297

166. arginyl-tRNA--protein transferase, EC 2.3.2.8
   Charged-ARG-tRNAs + General-Protein-Substrates => ARG-tRNAs + Protein-N-terminal-L-Arginine  (cytoplasm)
   Genes: KAI7844474.1
   KEGG R03862

167. Peptidylamidoglycolate peptidylamide-lyase, EC 4.3.2.5
   CPD-8528 => PEPTIDAMIDE-CPD + glyoxylate  (extracellular)
   Genes: KAI7845909.1
   KEGG R03874

168. CCA tRNA nucleotidyltransferase, EC 2.7.7.72
   tRNA-precursors + ATP + 2 CTP => 3 diphosphate + tRNAs-with-CCA  (cytoplasm)
   Genes: KAI7837314.1
   KEGG R09382

169. tRNAIle-lysidine synthetase, EC 6.3.4.19
   Cytidine-34-tRNAIle2 + L-lysine + ATP => AMP + Lysidine-tRNA-Ile2 + diphosphate + 2 H+  (cytoplasm)
   Genes: KAI7843830.1
   KEGG R09597

170. CrtZ, EC 1.14.15.24
   beta-carotene + 4 H+ + 2 oxygen + 4 Reduced-ferredoxins => 2 H2O + 4 Oxidized-ferredoxins + zeaxanthin  (chloroplast)
   Genes: KAI7837698.1
   KEGG R09747

171. zeaxanthin,NADH:oxygen oxidoreductase
   4 H+ + 2 oxygen + zeaxanthin + 4 Reduced ferredoxin => violaxanthin + 2 H2O + 4 Oxidized ferredoxin  (chloroplast)
   Genes: KAI7846026.1

172. rxn12004
   6-hydroxyhexan-6-olide => 6-oxohexanoate + H+  (cytoplasm)
   KEGG R05098

173. rxn04645
   3-oxo-L-alanine + H+ => CO2 + 2-aminoacetaldehyde  (cytoplasm)
   KEGG R06830

174. R08976
   C-132-carboxypyropheophorbide a => CO2 + pyropheophorbide a  (cytoplasm)
   KEGG R08976

175. ATP:1-phosphatidyl-1D-myo-inositol 5-phosphotransferase
   ATP + 1-Phosphatidyl-D-myo-inositol => 1-Phosphatidyl-1D-myo-inositol 5-phosphate + ADP  (cytoplasm)
   Genes: KAI7839571.1